Terpenoid backbone biosynthesis - Bifidobacterium animalis subsp. lactis Bl-04
KEGG pathway blc00900
Organism: Bifidobacterium animalis subsp. lactis Bl-04 (Prokaryotes > Bacteria > Actinomycetota > Bifidobacterium)
Derived from the reference map by orthology, which does not show that the pathway is active here.
Class: Metabolism > Metabolism of terpenoids and polyketides

Terpenoids, also known as isoprenoids, are a large class of natural products consisting of isoprene (C5) units. There are two biosynthetic pathways, the mevalonate pathway and the non-mevalonate pathway or the MEP/DOXP pathway, for the terpenoid building blocks: isopentenyl diphosphate (IPP) and dimethylallyl diphosphate (DMAPP). The action of prenyltransferases then generates higher-order building blocks: geranyl diphosphate (GPP), farsenyl diphosphate (FPP), and geranylgeranyl diphosphate (GGPP), which are the precursors of monoterpenoids (C10), sesquiterpenoids (C15), and diterpenoids (C20), respectively. Condensation of these building blocks gives rise to the precursors of sterols (C30) and carotenoids (C40). The MEP/DOXP pathway is absent in higher animals and fungi, but in green plants the MEP/DOXP and mevalonate pathways co-exist in separate cellular compartments. The MEP/DOXP pathway, operating in the plastids, is responsible for the formation of essential oil monoterpenes and linalyl acetate, some sesquiterpenes, diterpenes, and carotenoids and phytol. The mevalonate pathway, operating in the cytosol, gives rise to triterpenes, sterols, and most sesquiterpenes.

[C5 isoprenoid biosynthesis, non-mevalonate pathway (module M00096, partly present)]
(1) D-Glyceraldehyde 3-phosphate + Pyruvate <=> 1-Deoxy-D-xylulose 5-phosphate. Pyruvate + D-Glyceraldehyde 3-phosphate <=> 1-Deoxy-D-xylulose 5-phosphate + CO2 (R05636, EC 2.2.1.7). Catalysed by 1-deoxy-D-xylulose-5-phosphate synthase: Balac_0588.
(2) 1-Deoxy-D-xylulose 5-phosphate => 2-C-Methyl-D-erythritol 4-phosphate. 2-C-Methyl-D-erythritol 4-phosphate + NADP+ <=> 1-Deoxy-D-xylulose 5-phosphate + NADPH + H+ (R05688, EC 1.1.1.267). Catalysed by 1-deoxy-D-xylulose-5-phosphate reductoisomerase: Balac_1250.
(3) 2-C-Methyl-D-erythritol 4-phosphate => 4-(Cytidine 5'-diphospho)-2-C-methyl-D-erythritol. 2-C-Methyl-D-erythritol 4-phosphate + CTP <=> 4-(Cytidine 5'-diphospho)-2-C-methyl-D-erythritol + Diphosphate (R05633, EC 2.7.7.60). Catalysed by 2-C-methyl-D-erythritol 4-phosphate cytidylyltransferase: Balac_0333.
(4) 4-(Cytidine 5'-diphospho)-2-C-methyl-D-erythritol => 2-Phospho-4-(cytidine 5'-diphospho)-2-C-methyl-D-erythritol. 4-(Cytidine 5'-diphospho)-2-C-methyl-D-erythritol + ATP <=> 2-Phospho-4-(cytidine 5'-diphospho)-2-C-methyl-D-erythritol + ADP (R05634, EC 2.7.1.148). Catalysed by 4-diphosphocytidyl-2-C-methyl-D-erythritol kinase: Balac_1617.
(5) 2-Phospho-4-(cytidine 5'-diphospho)-2-C-methyl-D-erythritol => 2-C-Methyl-D-erythritol 2,4-cyclodiphosphate. 2-Phospho-4-(cytidine 5'-diphospho)-2-C-methyl-D-erythritol <=> 2-C-Methyl-D-erythritol 2,4-cyclodiphosphate + CMP (R05637, EC 4.6.1.12). Catalysed by 2-C-methyl-D-erythritol 2,4-cyclodiphosphate synthase: Balac_0993.
(6) 2-C-Methyl-D-erythritol 2,4-cyclodiphosphate => 1-Hydroxy-2-methyl-2-butenyl 4-diphosphate. 2-C-Methyl-D-erythritol 2,4-cyclodiphosphate + 2 Reduced ferredoxin <=> 1-Hydroxy-2-methyl-2-butenyl 4-diphosphate + H2O + 2 Oxidized ferredoxin (R08689, EC 1.17.7.1). Catalysed by (E)-4-hydroxy-3-methylbut-2-enyl-diphosphate synthase: ispG (Balac_1249). Alternatively: 1-Hydroxy-2-methyl-2-butenyl 4-diphosphate + H2O + Oxidized flavodoxin <=> 2-C-Methyl-D-erythritol 2,4-cyclodiphosphate + Reduced flavodoxin (R10859, EC 1.17.7.3). Catalysed by (E)-4-hydroxy-3-methylbut-2-enyl-diphosphate synthase: ispG.
(7) 1-Hydroxy-2-methyl-2-butenyl 4-diphosphate => Isopentenyl diphosphate. 1-Hydroxy-2-methyl-2-butenyl 4-diphosphate + 2 Reduced ferredoxin + 2 H+ <=> Isopentenyl diphosphate + 2 Oxidized ferredoxin + H2O (R05884, EC 1.17.7.4). Catalysed by 4-hydroxy-3-methylbut-2-en-1-yl diphosphate reductase: Balac_1164.
(8) Isopentenyl diphosphate <=> Dimethylallyl diphosphate. Reaction R01123. No gene is listed for this step.

[C10-C20 isoprenoid biosynthesis, bacteria (module M00364, partly present)]
(1) Dimethylallyl diphosphate + Isopentenyl diphosphate => Geranyl diphosphate. Dimethylallyl diphosphate + Isopentenyl diphosphate <=> Diphosphate + Geranyl diphosphate (R01658, EC 2.5.1.1). Catalysed by geranylgeranyl diphosphate synthase, type I: Balac_1105.
(2) Geranyl diphosphate + Isopentenyl diphosphate => trans,trans-Farnesyl diphosphate. Geranyl diphosphate + Isopentenyl diphosphate <=> Diphosphate + trans,trans-Farnesyl diphosphate (R02003, EC 2.5.1.10). Catalysed by geranylgeranyl diphosphate synthase, type I: Balac_1105.
(3) trans,trans-Farnesyl diphosphate + Isopentenyl diphosphate => Geranylgeranyl diphosphate. trans,trans-Farnesyl diphosphate + Isopentenyl diphosphate <=> Diphosphate + Geranylgeranyl diphosphate (R02061, EC 2.5.1.29). Catalysed by geranylgeranyl diphosphate synthase, type I: Balac_1105.

[Further reactions]
* 1-Hydroxy-2-methyl-2-butenyl 4-diphosphate => Dimethylallyl diphosphate. Dimethylallyl diphosphate + 2 Oxidized ferredoxin + H2O <=> 1-Hydroxy-2-methyl-2-butenyl 4-diphosphate + 2 Reduced ferredoxin + 2 H+ (R08210, EC 1.17.7.4). Catalysed by 4-hydroxy-3-methylbut-2-en-1-yl diphosphate reductase: Balac_1164.
* trans,trans-Farnesyl diphosphate => di-trans,poly-cis-Undecaprenyl diphosphate. trans,trans-Farnesyl diphosphate + 8 Isopentenyl diphosphate <=> di-trans,poly-cis-Undecaprenyl diphosphate + 8 Diphosphate (R06447, EC 2.5.1.31). Catalysed by undecaprenyl diphosphate synthase: Balac_1246.

[Compounds on the reference map, across all species]
Pyruvate; Acetyl-CoA; D-Glyceraldehyde 3-phosphate; Isopentenyl diphosphate; Dimethylallyl diphosphate; Acetoacetyl-CoA; Geranyl diphosphate; Geranylgeranyl diphosphate; (S)-3-Hydroxy-3-methylglutaryl-CoA; (R)-Mevalonate; trans,trans-Farnesyl diphosphate; (R)-5-Phosphomevalonate; (2E,6E)-Farnesol; (R)-5-Diphosphomevalonate; all-trans-Hexaprenyl diphosphate; cis-1,4-Polyisoprene; 2-trans,6-trans-Farnesal; all-trans-Nonaprenyl diphosphate; all-trans-Octaprenyl diphosphate; all-trans-Heptaprenyl diphosphate; all-trans-Pentaprenyl diphosphate; Protein C-terminal S-farnesyl-L-cysteine; di-trans,poly-cis-Undecaprenyl diphosphate; Protein C-terminal S-farnesyl-L-cysteine methyl ester; Phytyl diphosphate; ditrans,polycis-Polyprenyl diphosphate; Polyprenol; 2-C-Methyl-D-erythritol 4-phosphate; 4-(Cytidine 5'-diphospho)-2-C-methyl-D-erythritol; 2-Phospho-4-(cytidine 5'-diphospho)-2-C-methyl-D-erythritol; 1-Deoxy-D-xylulose 5-phosphate; 2-C-Methyl-D-erythritol 2,4-cyclodiphosphate; 1-Hydroxy-2-methyl-2-butenyl 4-diphosphate; Isoprene; 2-cis,6-trans-Farnesyl diphosphate; all-trans-Decaprenyl diphosphate; trans,octacis-Decaprenyl diphosphate; Farnesylcysteine; 2-cis,6-cis-Farnesyl diphosphate; tritrans,heptacis-Undecaprenyl diphosphate; trans,polycis-Polyprenyl diphosphate; S-Farnesyl protein; trans,trans-Farnesyl phosphate; Isopentenyl phosphate; (R)-Mevalonate 3-phosphate; (R)-Mevalonate 3,5-bisphosphate; trans-Anhydromevalonate 5-phosphate

[Related pathways]
* Glycolysis / Gluconeogenesis; Cysteine and methionine metabolism
